A KEGG organism pathway
Organism: Cloacibacterium normanense (Prokaryotes > Bacteria > Bacteroidota > Cloacibacterium)
The steps and any description are KEGG's general ones. This genome's genes are matched to them by orthology.
Only part of this genome's gene assignments is listed here.

Reactions:
D-Ribulose 5-phosphate <=> D-Ribose 5-phosphate. D-Ribose 5-phosphate <=> D-Ribulose 5-phosphate (R01056, EC 5.3.1.6). Catalysed by ribose 5-phosphate isomerase B: EB819_11235.
Sedoheptulose 7-phosphate + D-Glyceraldehyde 3-phosphate <=> D-Erythrose 4-phosphate + D-Fructose 6-phosphate (R08575, EC 2.2.1.2). Catalysed by transaldolase: fsa (EB819_03975).
D-Fructose 6-phosphate <=> alpha-D-Glucose 6-phosphate. alpha-D-Glucose 6-phosphate <=> D-Fructose 6-phosphate (R13199, EC 5.3.1.9). Catalysed by glucose-6-phosphate isomerase: EB819_10270.
alpha-D-Glucose 6-phosphate <=> beta-D-Glucose 6-phosphate (R02739, EC 5.3.1.9). Catalysed by glucose-6-phosphate isomerase: EB819_10270.
D-Fructose 6-phosphate => D-Fructose 1,6-bisphosphate. ATP + D-Fructose 6-phosphate <=> ADP + D-Fructose 1,6-bisphosphate (R00756, EC 2.7.1.11). Catalysed by 6-phosphofructokinase 1: pfkA (EB819_08985); ATP-dependent phosphofructokinase / diphosphate-dependent phosphofructokinase: EB819_03825.
D-Fructose 6-phosphate <=> D-Fructose 1,6-bisphosphate. Diphosphate + D-Fructose 6-phosphate <=> Orthophosphate + D-Fructose 1,6-bisphosphate (R00764, EC 2.7.1.90). Catalysed by ATP-dependent phosphofructokinase / diphosphate-dependent phosphofructokinase: EB819_03825.
alpha-D-Glucose 6-phosphate <=> beta-D-Fructose 6-phosphate (R02740, EC 5.3.1.9). Catalysed by glucose-6-phosphate isomerase: EB819_10270.
D-Ribose <=> D-Ribose 5-phosphate. ATP + D-Ribose <=> ADP + D-Ribose 5-phosphate (R01051, EC 2.7.1.15). Catalysed by ribokinase: EB819_08705.
2-Deoxy-D-ribose 5-phosphate <=> D-Glyceraldehyde 3-phosphate. 2-Deoxy-D-ribose 5-phosphate <=> D-Glyceraldehyde 3-phosphate + Acetaldehyde (R01066, EC 4.1.2.4). Catalysed by deoxyribose-phosphate aldolase: deoC (EB819_01315).
Deoxyribose <=> 2-Deoxy-D-ribose 5-phosphate. 2-Deoxy-D-ribose 5-phosphate + ADP <=> Deoxyribose + ATP (R02750, EC 2.7.1.15). Catalysed by ribokinase: EB819_08705.

This pathway is Pentose phosphate pathway - Cloacibacterium normanense.
KEGG pathway cnr00030
Class: Metabolism > Carbohydrate metabolism

The pentose phosphate pathway is a process of glucose turnover that produces NADPH as reducing equivalents and pentoses as essential parts of nucleotides. There are two different phases in the pathway. One is irreversible oxidative phase in which glucose-6P is converted to ribulose-5P by oxidative decarboxylation, and NADPH is generated. The other is reversible non-oxidative phase in which phosphorylated sugars are interconverted to generate xylulose-5P, ribulose-5P, and ribose-5P. Phosphoribosyl pyrophosphate (PRPP) formed from ribose-5P is an activated compound used in the biosynthesis of histidine and purine/pyrimidine nucleotides. This pathway map also shows the Entner-Doudoroff pathway where 6-P-gluconate is dehydrated and then cleaved into pyruvate and glyceraldehyde-3P.

Modules complete in this genome:
Pentose phosphate pathway, non-oxidative phase, fructose-6P => ribose-5P (M00007)
